Glycerolipid metabolism in Passerina amoena

Class: Lipid metabolism. Proteins placed by automatic annotation (unreviewed entries).

Member: diacylglycerol kinase (ATP) (EC 2.7.1.107). Genes: Dgke (PASAMO_R00867, A0A852D411)
  a 1,2-diacyl-sn-glycerol + ATP = a 1,2-diacyl-sn-glycero-3-phosphate + ADP + H(+) [RHEA:10272]
  1,2-di-(9Z-octadecenoyl)-sn-glycerol + ATP = 1,2-di-(9Z-octadecenoyl)-sn-glycero-3-phosphate + ADP + H(+) [RHEA:40327]
Member: diacylglycerol kinase (ATP) (EC 2.7.1.107); ceramide kinase (EC 2.7.1.138); acylglycerol kinase (EC 2.7.1.94). Genes: Agk (PASAMO_R04871, A0A852DEE1)
  a 1,2-diacyl-sn-glycerol + ATP = a 1,2-diacyl-sn-glycero-3-phosphate + ADP + H(+) [RHEA:10272]
  1,2-di-(9Z-octadecenoyl)-sn-glycerol + ATP = 1,2-di-(9Z-octadecenoyl)-sn-glycero-3-phosphate + ADP + H(+) [RHEA:40327]
  a 2-acylglycerol + ATP = a 2-acyl-sn-glycerol 3-phosphate + ADP + H(+) [RHEA:39847]
  1-(9Z-octadecenoyl)-sn-glycerol + ATP = 1-(9Z-octadecenoyl)-sn-glycero-3-phosphate + ADP + H(+) [RHEA:41079]
  1-hexadecanoyl-sn-glycerol + ATP = 1-hexadecanoyl-sn-glycero-3-phosphate + ADP + H(+) [RHEA:43308]
  N-(hexanoyl)sphing-4-enine + ATP = N-hexanoylsphing-4-enine 1-phosphate + ADP + H(+) [RHEA:43312]
  2-(5Z,8Z,11Z,14Z-eicosatetraenoyl)-glycerol + ATP = 2-(5Z,8Z,11Z,14Z-eicosatetraenoyl)-sn-glycero-3-phosphate + ADP + H(+) [RHEA:43316]
  an N-acylsphing-4-enine + ATP = an N-acylsphing-4-enine 1-phosphate + ADP + H(+) [RHEA:17929]
  a 1-acyl-sn-glycerol + ATP = a 1-acyl-sn-glycero-3-phosphate + ADP + H(+) [RHEA:33747]
  1-(5Z,8Z,11Z,14Z-eicosatetraenoyl)-sn-glycerol + ATP = 1-(5Z,8Z,11Z,14Z-eicosatetraenoyl)-sn-glycero-3-phosphate + ADP + H(+) [RHEA:43328]
  a monoacylglycerol + ATP = a monoacyl-sn-glycero-3-phosphate + ADP + H(+) [RHEA:19293]
Member: diacylglycerol kinase (ATP) (EC 2.7.1.107). Genes: Dgki (PASAMO_R04870, A0A852DG13)
  a 1,2-diacyl-sn-glycerol + ATP = a 1,2-diacyl-sn-glycero-3-phosphate + ADP + H(+) [RHEA:10272]
  1,2-di-(9Z-octadecenoyl)-sn-glycerol + ATP = 1,2-di-(9Z-octadecenoyl)-sn-glycero-3-phosphate + ADP + H(+) [RHEA:40327]
  1-octadecanoyl-2-(5Z,8Z,11Z,14Z-eicosatetraenoyl)-sn-glycerol + ATP = 1-octadecanoyl-2-(5Z,8Z,11Z,14Z-eicosatetraenoyl)-sn-glycero-3-phosphate + ADP + H(+) [RHEA:40323]
Member: diacylglycerol kinase (ATP) (EC 2.7.1.107). Genes: Dgkh (PASAMO_R03338, A0A852CWD7), Dgkd_0 (PASAMO_R08654, A0A852DGX9)
  1,2-di-(9Z-octadecenoyl)-sn-glycerol + ATP = 1,2-di-(9Z-octadecenoyl)-sn-glycero-3-phosphate + ADP + H(+) [RHEA:40327]
  a 1,2-diacyl-sn-glycerol + ATP = a 1,2-diacyl-sn-glycero-3-phosphate + ADP + H(+) [RHEA:10272]
Member: diacylglycerol kinase (ATP) (EC 2.7.1.107); alkylglycerol kinase (EC 2.7.1.93). Genes: Dgkq (PASAMO_R03463, A0A852CZW2)
  1,2-di-(9Z-octadecenoyl)-sn-glycerol + ATP = 1,2-di-(9Z-octadecenoyl)-sn-glycero-3-phosphate + ADP + H(+) [RHEA:40327]
  a 1,2-diacyl-sn-glycerol + ATP = a 1,2-diacyl-sn-glycero-3-phosphate + ADP + H(+) [RHEA:10272]
  1-octadecanoyl-2-(5Z,8Z,11Z,14Z-eicosatetraenoyl)-sn-glycerol + ATP = 1-octadecanoyl-2-(5Z,8Z,11Z,14Z-eicosatetraenoyl)-sn-glycero-3-phosphate + ADP + H(+) [RHEA:40323]
  1-O-hexadecyl-sn-glycerol + ATP = 1-O-hexadecyl-sn-glycero-3-phosphate + ADP + H(+) [RHEA:41672]
  1-O-hexadecyl-2-acetyl-sn-glycerol + ATP = 1-O-hexadecyl-2-acetyl-sn-glycero-3-phosphate + ADP + H(+) [RHEA:41676]
  1-O-alkyl-2-acyl-sn-glycerol + ATP = 1-O-alkyl-2-acyl-sn-glycero-3-phosphate + ADP + H(+) [RHEA:44072]
  a 1-O-alkyl-sn-glycerol + ATP = a 1-O-alkyl-sn-glycero-3-phosphate + ADP + H(+) [RHEA:16937]
